Biosynthesis of various plant secondary metabolites - Thermostichus vulcanus
KEGG pathway tvn00999
Organism: Thermostichus vulcanus (Prokaryotes > Bacteria > Cyanobacteriota > Thermostichus)
Genes are placed on KEGG's reference pathway by orthology. The organism may not use every step.
Class: Metabolism > Biosynthesis of other secondary metabolites

## Reactions
L-Methionine => S-Adenosyl-L-methionine. Orthophosphate + Diphosphate + S-Adenosyl-L-methionine <=> ATP + L-Methionine + H2O (R00177, EC 2.5.1.6). Catalysed by S-adenosylmethionine synthetase: NIES2134_109330.
cis-beta-D-Glucosyl-2-hydroxycinnamate => cis-2-Hydroxycinnamate. cis-beta-D-Glucosyl-2-hydroxycinnamate + H2O <=> cis-2-Hydroxycinnamate + D-Glucose (R04998, EC 3.2.1.21). Catalysed by beta-glucosidase: NIES2134_107000.
